Amino acid metabolism > biosynthesis > shikimate family > shikimate pathway > chorismate synthase
Lolium perenne, MapMan bin assignment (PLAZA 5.0)

Identifier: 4.1.5.1.6
Parent bin: Amino acid metabolism > biosynthesis > shikimate family > shikimate pathway

Genes assigned to this bin (2):
- V3.Lp_chr4_0G23056
- V3.Lp_chr4_0G23068
